AGORA2 Anaerostipes caccae ERR2221104: Pyruvate metabolism
Organism: Anaerostipes caccae ERR2221104
18 reactions and 44 genes.

reaction | equation | compartment | EC | gene rule | PMID
aldehyde dehydrogenase (aminoacetaldehyde, nad[c]) | Aminoacetaldehyde + H2O + NAD+ <=> Glycine + 2 H+ + NADH | cytosol | 1.2.1.3 | ERR2221104.contigs.RAST.CDS.2295 | -
alcohol dehydrogenase (glycerol) | D-Glyceraldehyde + H+ + NADH <=> Glycerol + NAD+ | cytosol | 1.1.1.1 | ERR2221104.contigs.RAST.CDS.81 or ERR2221104.contigs.RAST.CDS.1638 or ERR2221104.contigs.RAST.CDS.3359 or ERR2221104.contigs.RAST.CDS.802 or ERR2221104.contigs.RAST.CDS.2406 or ERR2221104.contigs.RAST.CDS.3364 or ERR2221104.contigs.RAST.CDS.412 or ERR2221104.contigs.RAST.CDS.1860 or ERR2221104.contigs.RAST.CDS.1889 | -
alcohol dehydrogenase (butanol) | butanol + NAD+ <=> Butanal + H+ + NADH | cytosol | 1.1.1.- | (ERR2221104.contigs.RAST.CDS.2581 or ERR2221104.contigs.RAST.CDS.1608 or ERR2221104.contigs.RAST.CDS.1502 or ERR2221104.contigs.RAST.CDS.2982 or ERR2221104.contigs.RAST.CDS.1631 or ERR2221104.contigs.RAST.CDS.2049 or ERR2221104.contigs.RAST.CDS.2402 or ERR2221104.contigs.RAST.CDS.1855) and unknown gene | -
Dihydroxyacetone phosphotransferase | glycerone + Phosphoenolpyruvate => Dihydroxyacetone phosphate + Pyruvate | cytosol | 2.7.1.121 | (ERR2221104.contigs.RAST.CDS.883 or ERR2221104.contigs.RAST.CDS.3437) or (ERR2221104.contigs.RAST.CDS.884 or ERR2221104.contigs.RAST.CDS.3436) | -
Methylglyoxal Synthase | Dihydroxyacetone phosphate => methylglyoxal + phosphate | cytosol | 4.2.3.3 | ERR2221104.contigs.RAST.CDS.1268 or ERR2221104.contigs.RAST.CDS.304 | -
Lactoylglutathione Lyase | Reduced glutathione + methylglyoxal => (R)-S-lactoylglutathionate(1-) | cytosol | 4.4.1.5 | ERR2221104.contigs.RAST.CDS.130 | -
Hydroxyacylglutathione Hydrolase | H2O + (R)-S-lactoylglutathionate(1-) => Reduced glutathione + H+ + D-lactate | cytosol | 3.1.2.6 | ERR2221104.contigs.RAST.CDS.2435 | -
D-Lactate Dehydrogenase | D-lactate + NAD+ <=> H+ + NADH + Pyruvate | cytosol | 1.1.1.28 | - | -
pyruvate formate lyase | CoA + Pyruvate => Acetyl-CoA + Formate | cytosol | 2.3.1.54 | (ERR2221104.contigs.RAST.CDS.1898 or ERR2221104.contigs.RAST.CDS.1054 or ERR2221104.contigs.RAST.CDS.959 or ERR2221104.contigs.RAST.CDS.1614) or (ERR2221104.contigs.RAST.CDS.958 or ERR2221104.contigs.RAST.CDS.1613 or ERR2221104.contigs.RAST.CDS.1899 or ERR2221104.contigs.RAST.CDS.1055) | -
Acetyl-CoA:carbon-dioxide ligase (ADP-forming) | Acetyl-CoA + Carboxybiotin-carboxyl-carrier protein => Holocarboxylase (biotin covalent bound to Lys residue of apoC) + Malonyl-CoA | cytosol | 6.4.1.2 | ERR2221104.contigs.RAST.CDS.1117 and ERR2221104.contigs.RAST.CDS.1116 | -
Pyruvate-flavodoxin oxidoreductase (EC 1.2.7.-) | Acetyl-CoA + CO2 + Reduced ferredoxin <=> CoA + Oxidized ferredoxin + H+ + Pyruvate | cytosol | 1.2.7.1 | ERR2221104.contigs.RAST.CDS.193 | -
phosphotransacetylase | Acetyl-CoA + phosphate <=> Acetyl phosphate + CoA | cytosol | 2.3.1.8 | ERR2221104.contigs.RAST.CDS.1300 | -
acetate kinase | Acetate + ATP <=> Acetyl phosphate + ADP | cytosol | 2.7.2.1 | ERR2221104.contigs.RAST.CDS.1299 | -
acylphosphatase (2) | Acetyl phosphate + H2O => Acetate + H+ + phosphate | cytosol | 3.6.1.7 | ERR2221104.contigs.RAST.CDS.1307 | -
L-Lactate dehydrogenase, irreversible | 2 Ferricytochrome c + L-lactate => 2 Ferrocytochrome C + 2 H+ + Pyruvate | cytosol | - | ERR2221104.contigs.RAST.CDS.2333 or ERR2221104.contigs.RAST.CDS.140 or ERR2221104.contigs.RAST.CDS.448 | -
L-Lactate dehydrogenase (ubiquinone) | L-lactate + Ubiquinone-8 => Pyruvate + Ubiquinol-8 | cytosol | 1.1.2.3 | ERR2221104.contigs.RAST.CDS.2333 or ERR2221104.contigs.RAST.CDS.140 or ERR2221104.contigs.RAST.CDS.448 | -
L-Lactate dehydrogenase (menaquinone) | L-lactate + Menaquinone 8 => Menaquinol 8 + Pyruvate | cytosol | 1.1.2.3 | ERR2221104.contigs.RAST.CDS.2333 or ERR2221104.contigs.RAST.CDS.140 or ERR2221104.contigs.RAST.CDS.448 | -
Malic Enzyme (NADP) | L-malate + NADP+ => CO2 + NADPH + Pyruvate | cytosol | 1.1.1.40 | ERR2221104.contigs.RAST.CDS.3534 | -

Genes: ERR2221104.contigs.RAST.CDS.2295, ERR2221104.contigs.RAST.CDS.1117, ERR2221104.contigs.RAST.CDS.1116, ERR2221104.contigs.RAST.CDS.1299, ERR2221104.contigs.RAST.CDS.1307, ERR2221104.contigs.RAST.CDS.81, ERR2221104.contigs.RAST.CDS.1638, ERR2221104.contigs.RAST.CDS.3359, ERR2221104.contigs.RAST.CDS.802, ERR2221104.contigs.RAST.CDS.2406, ERR2221104.contigs.RAST.CDS.3364, ERR2221104.contigs.RAST.CDS.412, ERR2221104.contigs.RAST.CDS.1860, ERR2221104.contigs.RAST.CDS.1889, ERR2221104.contigs.RAST.CDS.2581, ERR2221104.contigs.RAST.CDS.1608, ERR2221104.contigs.RAST.CDS.1502, ERR2221104.contigs.RAST.CDS.2982, ERR2221104.contigs.RAST.CDS.1631, ERR2221104.contigs.RAST.CDS.2049, ERR2221104.contigs.RAST.CDS.2402, ERR2221104.contigs.RAST.CDS.1855, ERR2221104.contigs.RAST.CDS.883, ERR2221104.contigs.RAST.CDS.3437, ERR2221104.contigs.RAST.CDS.884, ERR2221104.contigs.RAST.CDS.3436, ERR2221104.contigs.RAST.CDS.2435, ERR2221104.contigs.RAST.CDS.130, ERR2221104.contigs.RAST.CDS.2333, ERR2221104.contigs.RAST.CDS.140, ERR2221104.contigs.RAST.CDS.448, ERR2221104.contigs.RAST.CDS.3534, ERR2221104.contigs.RAST.CDS.1268, ERR2221104.contigs.RAST.CDS.304, ERR2221104.contigs.RAST.CDS.1898, ERR2221104.contigs.RAST.CDS.1054, ERR2221104.contigs.RAST.CDS.959, ERR2221104.contigs.RAST.CDS.1614, ERR2221104.contigs.RAST.CDS.958, ERR2221104.contigs.RAST.CDS.1613, ERR2221104.contigs.RAST.CDS.1899, ERR2221104.contigs.RAST.CDS.1055, ERR2221104.contigs.RAST.CDS.193, ERR2221104.contigs.RAST.CDS.1300